MapMan bin: Photosynthesis > photophosphorylation > photosystem II > photosynthetic acclimation > non-photochemical quenching (NPQ) > qE/qZ-type quenching > regulatory protein (DLDG1)
Species: Eucalyptus grandis
Database: MapMan bin assignment (PLAZA 5.0)
Identifier: 1.1.1.5.3.1.5
Parent bin: Photosynthesis > photophosphorylation > photosystem II > photosynthetic acclimation > non-photochemical quenching (NPQ) > qE/qZ-type quenching

Genes assigned to this bin (1):
- LOC104437289 (chloroplast envelope membrane protein)
